Organism: Citrus clementina
Source: MapMan bin assignment (PLAZA 5.0)

Maltose transporter (1):
LOC18044587

Glucose transporter (1):
LOC18038790

MapMan bin: Carbohydrate metabolism > starch metabolism > degradation > sugar translocation
Identifier: 3.2.3.4
Parent bin: Carbohydrate metabolism > starch metabolism > degradation
Child terms with annotated genes: Carbohydrate metabolism > starch metabolism > degradation > sugar translocation > maltose transporter (MEX) (1); Carbohydrate metabolism > starch metabolism > degradation > sugar translocation > glucose transporter (GlcT) (1)
